A KEGG organism pathway
Organism: Phormidium yuhuli (Prokaryotes > Bacteria > Cyanobacteriota > Phormidium)
The steps and any description are KEGG's general ones. This genome's genes are matched to them by orthology.
Only part of this genome's gene assignments is listed here.

Genes
  mraY (NEA10_00570): phospho-N-acetylmuramoyl-pentapeptide-transferase [K01000; EC 2.7.8.13]
  alr (NEA10_12540): alanine racemase [K01775; EC 5.1.1.1]
  NEA10_07185: D-alanine--D-alanine ligase [K01921; EC 6.3.2.4]
  NEA10_11500: D-alanyl-alanine synthetase [K01921; EC 6.3.2.4]
  NEA10_19590: UDP-N-acetylmuramoyl-tripeptide--D-alanyl-D-alanine ligase [K01929; EC 6.3.2.10]
  murG (NEA10_00635): undecaprenyldiphospho-muramoylpentapeptide beta-N-acetylglucosaminyltransferase [K02563; EC 2.4.1.227]
  NEA10_13220: M15 family metallopeptidase [K07260; EC 3.4.17.14]
  NEA10_10570: M15 family metallopeptidase [K08641; EC 3.4.13.22]

Name of this pathway: Vancomycin resistance - Phormidium yuhuli
KEGG pathway pyh01502
Class: Human Diseases > Drug resistance: antimicrobial
